L-lysine degradation via saccharopine pathway in Rhizobium pisi

Class: Amino-acid degradation. Proteins placed by automatic annotation (unreviewed entries).

Sub-pathway: glutaryl-CoA from L-lysine
Step 6 of 6: dihydrolipoyllysine-residue succinyltransferase (EC 2.3.1.61). Genes: FHS26_003043 (A0A427MZK4)
  N(6)-[(R)-dihydrolipoyl]-L-lysyl-[protein] + succinyl-CoA = N(6)-[(R)-S(8)-succinyldihydrolipoyl]-L-lysyl-[protein] + CoA [RHEA:15213]
